Organism: Streptomyces vinaceus. Proteins placed by automatic annotation (unreviewed entries).

Sub-pathway: (S)-dihydroorotate from bicarbonate
Step 1 of 3: carbamoyl-phosphate synthase (glutamine-hydrolyzing) (EC 6.3.5.5); glutaminase (EC 3.5.1.2). Genes: carA (CP980_27370, A0A5J6JF95)
  hydrogencarbonate + L-glutamine + 2 ATP + H2O = carbamoyl phosphate + L-glutamate + 2 ADP + phosphate + 2 H(+) [RHEA:18633]
  L-glutamine + H2O = L-glutamate + NH4(+) [RHEA:15889]
Step 1 of 3: carbamoyl-phosphate synthase (glutamine-hydrolyzing) (EC 6.3.5.5); carbamoyl-phosphate synthase (ammonia) (EC 6.3.4.16). Genes: carB (CP980_27375, A0A5J6JE82)
  hydrogencarbonate + L-glutamine + 2 ATP + H2O = carbamoyl phosphate + L-glutamate + 2 ADP + phosphate + 2 H(+) [RHEA:18633]
  hydrogencarbonate + NH4(+) + 2 ATP = carbamoyl phosphate + 2 ADP + phosphate + 2 H(+) [RHEA:18029]
Step 2 of 3: aspartate carbamoyltransferase (EC 2.1.3.2). Genes: pyrB (CP980_27355, A0A5J6JBQ2)
  carbamoyl phosphate + L-aspartate = N-carbamoyl-L-aspartate + phosphate + H(+) [RHEA:20013]
Step 3 of 3: dihydroorotase (EC 3.5.2.3). Genes: pyrC (CP980_27360, A0A5J6JBS8)
  (S)-dihydroorotate + H2O = N-carbamoyl-L-aspartate + H(+) [RHEA:24296]

Sub-pathway: orotate from (S)-dihydroorotate (quinone route)
Step 1 of 1: dihydroorotate dehydrogenase (quinone) (EC 1.3.5.2). Genes: pyrD (CP980_27380, A0A5J6JI90)
  (S)-dihydroorotate + a quinone = orotate + a quinol [RHEA:30187]

Sub-pathway: UMP from orotate
Step 1 of 2: orotate phosphoribosyltransferase (EC 2.4.2.10). Genes: pyrE (CP980_16070, A0A5J6JCG0)
  orotidine 5'-phosphate + diphosphate = orotate + 5-phospho-alpha-D-ribose 1-diphosphate [RHEA:10380]
Step 2 of 2: orotidine-5'-phosphate decarboxylase (EC 4.1.1.23). Genes: pyrF (CP980_27385, A0A5J6JGR8)
  orotidine 5'-phosphate + H(+) = UMP + CO2 [RHEA:11596]

Pathway: UMP biosynthesis via de novo pathway (pyrimidine metabolism) in Streptomyces vinaceus.
